Organism: Trinickia caryophylli. Proteins placed by automatic annotation (unreviewed entries).

Member: ribonucleoside-diphosphate reductase (EC 1.17.4.1). Genes: SAMN06295900_10150 (A0A1X7C9G2), SAMN06295900_10151 (A0A1X7C9N4)
  a 2'-deoxyribonucleoside 5'-diphosphate + [thioredoxin]-disulfide + H2O = a ribonucleoside 5'-diphosphate + [thioredoxin]-dithiol [RHEA:23252]

Pathway: DNA replication (genetic information processing) in Trinickia caryophylli.
